Organism: cyanobacterium endosymbiont of Epithemia turgida, genome GCF_000829235.1 (Cyanobacteriota); 10 of 18 orthologous groups of one pathway present.

- Glk, Glucokinase (COG0837; EC 2.7.1.2): ETSB_RS08595 (WP_044107462.1, 349 aa)
  D-glucose + ATP = D-glucose 6-phosphate + ADP + H(+)
- Pgi, Glucose-6-phosphate isomerase (COG0166; EC 5.3.1.9): ETSB_RS04440 (WP_044106551.1, 526 aa)
  alpha-D-glucose 6-phosphate = beta-D-fructose 6-phosphate
- RbsK, 6-phosphofructokinase, ribokinase family (COG0524; EC 2.7.1.11): ETSB_RS00575 (WP_044105650.1, 329 aa), ETSB_RS05730 (WP_044106849.1, 288 aa)
  beta-D-fructose 6-phosphate + ATP = beta-D-fructose 1,6-bisphosphate + ADP + H(+)
- Fba, Fructose bisphosphate aldolase, class II (COG0191; EC 4.1.2.13): ETSB_RS08165 (WP_044107364.1, 359 aa)
  beta-D-fructose 1,6-bisphosphate = D-glyceraldehyde 3-phosphate + dihydroxyacetone phosphate
- TpiA, Triosephosphate isomerase (COG0149; EC 5.3.1.1): ETSB_RS06840 (WP_171816427.1, 241 aa)
  D-glyceraldehyde 3-phosphate = dihydroxyacetone phosphate
- GapA, Glyceraldehyde-3-phosphate dehydrogenase (COG0057; EC 1.2.1.12): ETSB_RS00190 (WP_044105531.1, 345 aa)
  D-glyceraldehyde 3-phosphate + phosphate + NAD(+) = (2R)-3-phospho-glyceroyl phosphate + NADH + H(+)
- Pgk, 3-phosphoglycerate kinase (COG0126; EC 2.7.2.3): ETSB_RS02750 (WP_044106141.1, 400 aa)
  (2R)-3-phosphoglycerate + ATP = (2R)-3-phospho-glyceroyl phosphate + ADP
- GpmI, Phosphoglycerate mutase, BPG-independent (COG0696; EC 5.4.2.12): ETSB_RS07145 (WP_044107144.1, 532 aa)
  (2R)-2-phosphoglycerate = (2R)-3-phosphoglycerate
- Eno, Enolase (COG0148; EC 4.2.1.11): ETSB_RS05455 (WP_044106793.1, 429 aa)
  (2R)-2-phosphoglycerate = phosphoenolpyruvate + H2O
- PykF, Pyruvate kinase (COG0469; EC 2.7.1.40): ETSB_RS07975 (WP_044107325.1, 592 aa)
  pyruvate + ATP = phosphoenolpyruvate + ADP + H(+)
Not found in this genome: Hxk (COG5026), OxdD (COG2140), PfkA (COG0205), Pfk2 (COG4809), Fba1 (COG3588), FbaB (COG1830), GpmA (COG0588), ApgM (COG3635)

Pathway or system: Glycolysis.
